Lysine metabolism in Corynebacterium ihumii GD7
Subsystem of AGORA2 Corynebacterium ihumii GD7, a genome-scale metabolic model of Corynebacterium ihumii GD7, version 2.01. It holds 5 reactions and 6 genes.

reaction | equation | compartment | EC | gene rule | PMID
L-2-Amino-6-oxopimelate conversion to 2,3,4,5-Tetrahydrodipicolinate (spontaneous) | L-2-Amino-6-oxopimelate → H2O + H+ + 2,3,4,5-Tetrahydrodipicolinate | cytosol | - | - | -
tetrahydrodipicolinate succinylase | H2O + Succinyl-CoA + 2,3,4,5-Tetrahydrodipicolinate → CoA + N-Succinyl-2-L-amino-6-oxoheptanedioate | cytosol | 2.3.1.117 | RJ99_RS08410 or RJ99_RS08425 | -
succinyl-diaminopimelate desuccinylase | H2O + N-Succinyl-LL-2,6-diaminoheptanedioate → LL-2,6-Diaminoheptanedioate + Succinate | cytosol | 3.5.1.18 | RJ99_RS08430 | -
diaminopimelate epimerase | LL-2,6-Diaminoheptanedioate ⇌ meso-2,6-Diaminoheptanedioate | cytosol | 5.1.1.7 | RJ99_RS06005 | -
diaminopimelate decarboxylase | meso-2,6-Diaminoheptanedioate + H+ → CO2 + L-lysine | cytosol | 4.1.1.20 | RJ99_RS08680 or RJ99_RS09085 | -

Genes: RJ99_RS08680, RJ99_RS09085, RJ99_RS06005, RJ99_RS08430, RJ99_RS08410, RJ99_RS08425